EMBL GEMs Virgibacillus pantothenticus DSM 26: Lipopolysaccharide Biosynthesis / Recycling
Organism: Virgibacillus pantothenticus DSM 26
4 reactions.
The model file names no subsystems; reactions are grouped by the subsystem or pathway that their identifiers have in BiGG, VMH, KEGG or MetaCyc, so a group may be only a fragment of its pathway.

- Undecaprenyl phosphate + UDPgalactose => UMP + Undecaprenyl-diphosphate-galactose in the cytosol. Galactosyltransferase LPS O antigen biosynthesis, no gene assigned.
- DTDP-L-rhamnose + Undecaprenyl-diphosphate-galactose => DTDP + H+ + Undecaprenyl-diphosphate-galactose-rhamnose in the cytosol. Rhamnosyl transferase LPS O antigen biosynthesis, no gene assigned.
- GDP-D-mannose + Undecaprenyl-diphosphate-galactose-rhamnose => GDP + H+ + Undecaprenyl-diphosphate-galactose-rhamnose-mannose in the cytosol. Mannosyl transferase LPS O antigen biosynthesis, no gene assigned.
- Undecaprenyl-diphosphate-galactose-rhamnose-mannose + CDP-abequose => CDP + H+ + Undecaprenyl diphosphate galactose-rhamnose-mannose-abequose in the cytosol. Abequosyl transferase LPS O antigen biosynthesis, no gene assigned.